TCA cycle, glyoxylate bypass in Vibrio cholerae O1 biovar El Tor N16961

Genome GCF_000006745.1 (Gammaproteobacteria); 2 of 2 orthologous groups present.

- AceA, Isocitrate lyase (COG2224; EC 4.1.3.1): VC_RS03700 (WP_000176892.1, 437 aa)
- AceB, Malate synthase (COG2225; EC 2.3.3.9): VC_RS03695 (WP_000026564.1, 545 aa), VC_RS17875 (WP_001056770.1, 192 aa)
